Nitrogen metabolism - Gloeomargarita lithophora
KEGG pathway glt00910
Organism: Gloeomargarita lithophora (Prokaryotes > Bacteria > Cyanobacteriota > Gloeomargarita)
Projected from a reference pathway through KEGG orthologs, so not all of it need apply to this organism.
Class: Metabolism > Energy metabolism

The biological process of the nitrogen cycle is a complex interplay among different microorganisms catalyzing different reactions, where nitrogen is found in various oxidation states ranging from +5 in nitrate to -3 in ammonia. The core nitrogen cycle involves four reduction pathways and two oxidation pathways. Nitrogen fixation is the process of reducing atmospheric molecular nitrogen to ammonia, a biologically useful reduced form incorporated into amino acids and other vital compounds. The ability of fixing atmospheric nitrogen by the nitrogenase enzyme complex is present in restricted prokaryotes (diazotrophs). The other reduction pathways are assimilatory nitrate reduction and dissimilatory nitrate reduction both for conversion to ammonia, and denitrification. Denitrification is a respiration in which nitrate or nitrite is reduced as a terminal electron acceptor under low oxygen or anoxic conditions, producing gaseous nitrogen compounds (N2, NO and N2O) to the atmosphere. The two oxidation pathways are nitrification and anaerobic ammonium oxidation (anammox). Nitrification is the oxidation of ammonia (NH3) with oxygen into nitrite followed by the oxidation of nitrite into nitrate. The first step is performed by ammonia-oxidizing microorganisms (e.g., Nitrosomonas and Nitrosococcus) and the second step by nitrite-oxidizing microorganisms (e.g., Nitrobacter). Anammox is a biochemical process of oxidizing ammonium (NH4+) into dinitrogen gas (N2) using nitrite as an electron acceptor. It occurs in the anammoxosome, a membrane bound compartment inside the cytoplasm, of anammox bacteria (e.g., Planctomycetes).

Assimilatory nitrate reduction, nitrate => ammonia (module M00531, complete in this genome)
1) Nitrate => Nitrite. Nitrite + H2O + 2 Oxidized ferredoxin <=> Nitrate + 2 Reduced ferredoxin (R00791, EC 1.7.7.2). Catalysed by ferredoxin-nitrate reductase: narB (GlitD10_1749).
2) Nitrite => Ammonia. Ammonia + 2 H2O + 6 Oxidized ferredoxin <=> Nitrite + 6 Reduced ferredoxin + 6 H+ (R00790, EC 1.7.7.1). Catalysed by ferredoxin-nitrite reductase: nirA (GlitD10_1750).

Further reactions
  Ammonia => L-Glutamine. ATP + L-Glutamate + Ammonia <=> ADP + Orthophosphate + L-Glutamine (R00253, EC 6.3.1.2). Catalysed by glutamine synthetase: glnA (GlitD10_2240).
  L-Glutamine => L-Glutamate. 2 L-Glutamate + 2 Oxidized ferredoxin <=> L-Glutamine + 2-Oxoglutarate + 2 Reduced ferredoxin + 2 H+ (R00021, EC 1.4.7.1). Catalysed by glutamate synthase (ferredoxin): GlitD10_1433.
  CO2 => HCO3-. HCO3- + H+ <=> CO2 + H2O (R10092, EC 4.2.1.1). Catalysed by carbonic anhydrase: can (GlitD10_1606).

Other genes on the map
  nasF (GlitD10_1751): nitrate/nitrite transport system substrate-binding protein [K15576]
  nasE (GlitD10_1752): nitrate ABC transporter inner membrane protein [K15577]

Modules complete in this genome
  Assimilatory nitrate reduction, nitrate => ammonia (M00531)
